A KEGG organism pathway
Organism: Novacetimonas hansenii (Prokaryotes > Bacteria > Alphaproteobacteria > Novacetimonas)
The steps and any description are KEGG's general ones. This genome's genes are matched to them by orthology.

Reactions
* L-Selenocysteine => L-Alanine + Hydrogen selenide. L-Selenocysteine + Reduced acceptor <=> Hydrogen selenide + L-Alanine + Acceptor (R03599, EC 4.4.1.16). Catalysed by cysteine desulfurase / selenocysteine lyase: IFJ82_05995.
* Selenate => Adenylyl selenate. ATP + Selenate <=> Diphosphate + Adenylyl selenate (R04929, EC 2.7.7.4). Catalysed by bifunctional enzyme CysN/CysC: cysC (IFJ82_07255); sulfate adenylyltransferase subunit 2: IFJ82_07260.
* L-Selenocystathionine => Selenohomocysteine. L-Selenocystathionine + H2O <=> Selenohomocysteine + Ammonia + Pyruvate (R04941, EC 4.4.1.13). Catalysed by cysteine-S-conjugate beta-lyase: metC (IFJ82_07520).
* Selenohomocysteine => L-Selenomethionine. Selenohomocysteine + 5-Methyltetrahydropteroyltri-L-glutamate <=> L-Selenomethionine + Tetrahydropteroyltri-L-glutamate (R09365, EC 2.1.1.13, 2.1.1.14). Catalysed by 5-methyltetrahydrofolate--homocysteine methyltransferase: metH (IFJ82_15435); 5-methyltetrahydropteroyltriglutamate--homocysteine methyltransferase: IFJ82_09060, IFJ82_14135.
* L-Selenomethionine => Selenomethionyl-tRNA(Met). ATP + L-Selenomethionine + tRNA(Met) <=> AMP + Diphosphate + Selenomethionyl-tRNA(Met) (R04773, EC 6.1.1.10). Catalysed by methionyl-tRNA synthetase: IFJ82_06955.
* Selenite => Hydrogen selenide. Hydrogen selenide + 3 NADP+ + 3 H2O <=> Selenite + 3 NADPH + 5 H+ (R03596, EC 1.8.1.9). Catalysed by thioredoxin reductase (NADPH): IFJ82_03630, trxB (IFJ82_06605).
* Methylselenic acid => Methaneselenol. 2 NADPH + 2 H+ + Methylselenic acid <=> 2 NADP+ + 2 H2O + Methaneselenol (R09372, EC 1.8.1.9). Catalysed by thioredoxin reductase (NADPH): IFJ82_03630, trxB.

Name of this pathway: Selenocompound metabolism - Novacetimonas hansenii
KEGG pathway kha00450
Class: Metabolism > Metabolism of other amino acids
